One subsystem of Path2Models BMID000000142220, a genome-scale metabolic model of Octadecabacter antarcticus 307: 37 reactions and 51 genes.
The model assigns no subsystems; reactions are grouped by the KEGG pathway of their KEGG reaction, so a group may be only a fragment of its pathway. Arrows are two-way because the pipeline did not curate directions.

reaction | equation | compartment | EC | gene rule | PMID
Acetyl-CoA:acetyl-CoA C-acetyltransferase | CoA + acetoacetyl-CoA(4-) ⇌ 2 acetyl-CoA(4-) | intracellular | 2.3.1.16, 2.3.1.9 | OAN307_c01600 or OAN307_c07960 or OAN307_c33950 or OAN307_c36920 or OAN307_c47790 | -
acetyl-CoA:enzyme N6-(dihydrolipoyl)lysine S-acetyltransferase | dihydrolipoylprotein + acetyl-CoA(4-) ⇌ CoA + [Dihydrolipoyllysine-residue acetyltransferase] S-acetyldihydrolipoyllysine | intracellular | 2.3.1.12 | OAN307_c27950 or OAN307_c35010 or OAN307_c19450 or OAN307_c27930 or OAN307_c27940 or OAN307_c28590 or OAN307_c34970 or OAN307_c34980 or OAN307_c41630 | -
R03270 | H(+) + [Dihydrolipoyllysine-residue acetyltransferase] S-acetyldihydrolipoyllysine + Thiamine diphosphate ⇌ 2-Hydroxyethyl-ThPP + Enzyme N6-(lipoyl)lysine | intracellular | 1.2.4.1 | OAN307_c19450 or OAN307_c27930 or OAN307_c27940 or OAN307_c34970 or OAN307_c34980 or OAN307_c27950 or OAN307_c28590 or OAN307_c35010 or OAN307_c41630 | -
pyruvate:thiamin diphosphate acetaldehydetransferase (decarboxylating) | H(+) + H(+) + pyruvate + Thiamine diphosphate ⇌ CO(2) + 2-Hydroxyethyl-ThPP | intracellular | 1.2.4.1, 2.2.1.6, 4.1.1.1 | OAN307_c19450 or OAN307_c27930 or OAN307_c27940 or OAN307_c34970 or OAN307_c34980 or OAN307_63p00080 or OAN307_c05470 or OAN307_c27770 or OAN307_c27780 or OAN307_c27950 or OAN307_c28590 or OAN307_c35010 or OAN307_c41630 | -
ATP:oxaloacetate carboxy-lyase (transphosphorylating;phosphoenolpyruvate-forming) | CO(2) + ADP + phosphoenolpyruvate ⇌ ATP + oxaloacetate | intracellular | 4.1.1.49 | OAN307_c03110 | -
(S)-malate:NAD+ oxidoreductase | H(+) + NADH(2-) + oxaloacetate ⇌ NAD(+) + (S)-malate | intracellular | 1.1.1.299, 1.1.1.37, 1.1.1.38 | OAN307_c41550 | -
(S)-malate hydro-lyase (fumarate-forming) | H2O + fumarate(2-) ⇌ (S)-malate | intracellular | 4.2.1.2 | OAN307_c33390 | -
(S)-Malate:NADP+ oxidoreductase(oxaloacetate-decarboxylating) | CO(2) + pyruvate + NADPH ⇌ NADP(+) + (S)-malate | intracellular | 1.1.1.38, 1.1.1.39, 1.1.1.40, 4.1.1.3 | OAN307_c37090 or OAN307_c47890 | -
acetyl-CoA:glyoxylate C-acetyltransferase (thioester-hydrolysing, carboxymethyl-forming) | H2O + acetyl-CoA(4-) + glyoxylate ⇌ H(+) + CoA + (S)-malate | intracellular | 2.3.3.9, 4.1.3.2 | OAN307_c12290 | -
(S)-malate:NAD+ oxidoreductase (decarboxylating) | NAD(+) + (S)-malate ⇌ NADH(2-) + CO(2) + pyruvate | intracellular | 1.1.1.38, 1.1.1.39, 1.1.1.40, 4.1.1.3 | OAN307_c37090 or OAN307_c47890 | -
pyruvate:ferredoxin 2-oxidoreductase (CoA-acetylating) | H(+) + CO(2) + reduced ferredoxin + acetyl-CoA(4-) ⇌ CoA + oxidized ferredoxin + pyruvate | intracellular | 1.2.7.-, 1.2.7.1 | OAN307_c19450 or OAN307_c27930 or OAN307_c27940 or OAN307_c27950 or OAN307_c28590 or OAN307_c34970 or OAN307_c34980 or OAN307_c35010 or OAN307_c41630 | -
ATP:pyruvate 2-O-phosphotransferase | pyruvate + ATP ⇌ H(+) + ADP + phosphoenolpyruvate | intracellular | 2.7.1.40 | OAN307_c02300 or OAN307_c27110 | -
ATP:pyruvate,phosphate phosphotransferase | pyruvate + ATP + phosphate ⇌ H(+) + diphosphate(3-) + AMP + phosphoenolpyruvate | intracellular | 2.7.9.1 | OAN307_c15440 | -
NTP:pyruvate O2-phosphotransferase | pyruvate + ribonucleoside triphosphate ⇌ ribonucleoside diphosphate + phosphoenolpyruvate | intracellular | 2.7.1.40 | OAN307_c02300 | -
phosphate:oxaloacetate carboxy-lyase (adding phosphate;phosphoenolpyruvate-forming) | H(+) + oxaloacetate + phosphate ⇌ CO(2) + H2O + phosphoenolpyruvate | intracellular | 4.1.1.31 | OAN307_c03110 | -
GTP:oxaloacetate carboxy-lyase (adding GTP;phosphoenolpyruvate-forming) | H(+) + oxaloacetate + GTP ⇌ CO(2) + GDP(2-) + phosphoenolpyruvate | intracellular | 4.1.1.32 | OAN307_c03110 | -
ITP:oxaloacetate carboxy-lyase (adding ITP; phosphoenolpyruvate-forming) | H(+) + CO(2) + phosphoenolpyruvate + IDP ⇌ ITP(3-) + oxaloacetate | intracellular | 4.1.1.32, 4.1.1.49 | OAN307_c03110 | -
Pyruvate:carbon-dioxide ligase (ADP-forming) | pyruvate + ATP + bicarbonate ⇌ H(+) + oxaloacetate + ADP + phosphate | intracellular | 6.4.1.1 | OAN307_c11750 | -
(S)-Lactate:oxaloacetate oxidoreductase | pyruvate + (S)-malate ⇌ (S)-lactate + oxaloacetate | intracellular | 1.1.99.7 | OAN307_c30800 or OAN307_c34850 or OAN307_c39390 | -
(S)-Lactate:ferricytochrome-c 2-oxidoreductase | 2 H(+) + pyruvate + 2 ferrocytochrome c ⇌ (S)-lactate + 2 ferricytochrome c | intracellular | 1.1.2.3 | OAN307_c30800 or OAN307_c34850 or OAN307_c39390 | -
(S)-Lactate:NAD+ oxidoreductase | H(+) + NADH(2-) + pyruvate ⇌ (S)-lactate + NAD(+) | intracellular | 1.1.1.27 | OAN307_c30800 or OAN307_c34850 or OAN307_c39390 | -
enzyme N6-(dihydrolipoyl)lysine:NAD+ oxidoreductase | H(+) + NADH(2-) + Enzyme N6-(lipoyl)lysine ⇌ dihydrolipoylprotein + NAD(+) | intracellular | 1.8.1.4 | OAN307_c28590 or OAN307_c41630 or OAN307_c41600 or OAN307_c41610 or OAN307_c19450 or OAN307_c27930 or OAN307_c27940 or OAN307_c27950 or OAN307_c34970 or OAN307_c34980 or OAN307_c35010 | -
(R)-Lactaldehyde:NAD+ oxidoreductase | H(+) + NADH(2-) + methylglyoxal ⇌ NAD(+) + (R)-lactaldehyde | intracellular | 1.1.1.21, 1.1.1.78, 1.1.1.79 | OAN307_c08130 | -
oxaloacetate carboxy-lyase (pyruvate-forming) | H(+) + oxaloacetate ⇌ CO(2) + pyruvate | intracellular | 1.1.1.38, 1.1.1.40, 4.1.1.-, 4.1.1.3 | OAN307_c11750 | -
Acetyl-CoA:formate C-acetyltransferase | CoA + pyruvate ⇌ acetyl-CoA(4-) + formate | intracellular | 1.97.1.4, 2.3.1.54 | OAN307_c19450 or OAN307_c27930 or OAN307_c27940 or OAN307_c27950 or OAN307_c28590 or OAN307_c34970 or OAN307_c34980 or OAN307_c35010 or OAN307_c41630 | -
acetyl-CoA:3-methyl-2-oxobutanoate C-acetyltransferase (thioester-hydrolysing, carboxymethyl-forming) | H2O + acetyl-CoA(4-) + 3-methyl-2-oxobutanoate ⇌ H(+) + CoA + (2S)-2-isopropylmalate(2-) | intracellular | 2.3.3.13, 4.1.3.12 | OAN307_c08190 or OAN307_c22610 | -
acetyl-CoA:phosphate acetyltransferase | CoA + acetyl phosphate(2-) ⇌ acetyl-CoA(4-) + phosphate | intracellular | 2.3.1.8 | OAN307_c06230 | -
acetyl adenylate:CoA acetyltransferase | H(+) + AMP + acetyl-CoA(4-) ⇌ CoA + acetyl AMP | intracellular | 6.2.1.1 | OAN307_c12770 | -
ATP:acetate adenylyltransferase | H(+) + acetate + ATP ⇌ diphosphate(3-) + acetyl AMP | intracellular | 6.2.1.1 | OAN307_c12770 | -
diphosphate:acetate phosphotransferase | acetyl phosphate(2-) + phosphate ⇌ diphosphate(3-) + acetate | intracellular | 2.7.2.12 | OAN307_c06220 | -
ATP:acetate phosphotransferase | acetyl phosphate(2-) + ADP ⇌ acetate + ATP | intracellular | 2.7.2.1, 2.7.2.15 | OAN307_c06220 | -
Acetate:CoA ligase (ADP-forming) | CoA + acetate + ATP ⇌ acetyl-CoA(4-) + ADP + phosphate | intracellular | 6.2.1.13 | OAN307_c12770 | -
Acetyl-CoA:carbon-dioxide ligase (ADP-forming) | H(+) + malonyl-CoA(5-) + ADP + phosphate ⇌ acetyl-CoA(4-) + ATP + bicarbonate | intracellular | 6.4.1.2 | OAN307_c02210 or OAN307_c04970 or OAN307_c07780 or OAN307_c12740 or OAN307_c12750 | -
ATP:pyruvate,water phosphotransferase | H2O + pyruvate + ATP ⇌ 2 H(+) + AMP + phosphoenolpyruvate + phosphate | intracellular | 2.7.9.2 | OAN307_c02300 | -
(S)-malate:NADP+ oxidoreductase | H(+) + oxaloacetate + NADPH ⇌ NADP(+) + (S)-malate | intracellular | 1.1.1.299, 1.1.1.82 | OAN307_c41550 | -
(R)-S-Lactoylglutathione methylglyoxal-lyase (isomerizing) | methylglyoxal + glutathione ⇌ (R)-S-lactoylglutathionate(1-) | intracellular | 4.4.1.5 | OAN307_c15790 or OAN307_c31010 | -
Succinate:ubiquinone oxidoreductase | succinate(2-) + Ubiquinone ⇌ Ubiquinol + fumarate(2-) | intracellular | 1.3.5.1 | OAN307_c36150 or OAN307_c41430 or OAN307_c41450 or OAN307_c41460 or OAN307_c41470 | -

Genes: OAN307_c19450, OAN307_c27930, OAN307_c27940, OAN307_c34970, OAN307_c34980, OAN307_63p00080, OAN307_c05470, OAN307_c27770, OAN307_c27780, OAN307_c27950, OAN307_c28590, OAN307_c35010, OAN307_c41630, OAN307_c02300, OAN307_c27110, OAN307_c41600, OAN307_c41610, OAN307_c03110, OAN307_c33390, OAN307_c41550, OAN307_c11750, OAN307_c01600, OAN307_c07960, OAN307_c33950, OAN307_c36920, OAN307_c47790, OAN307_c08190, OAN307_c22610, OAN307_c06230, OAN307_c06220, OAN307_c15440, OAN307_c15790, OAN307_c31010, OAN307_c37090, OAN307_c47890, OAN307_c12290, OAN307_c30800, OAN307_c34850, OAN307_c39390, OAN307_c12770, OAN307_c02210, OAN307_c04970, OAN307_c07780, OAN307_c12740, OAN307_c12750, OAN307_c08130, OAN307_c36150, OAN307_c41430, OAN307_c41450, OAN307_c41460, OAN307_c41470

Subsystem: Pyruvate metabolism